# Chromatin organisation > nucleosome remodeling > SWI/SNF chromatin remodeling complexes > core modules

Organism: Tarenaya hassleriana
Source: MapMan bin assignment (PLAZA 5.0)

Chromatin organisation > nucleosome remodeling > SWI/SNF chromatin remodeling complexes > core modules > ATPase component SYD/BRM/MINU (4):
- THA.LOC104820235
- THA.LOC104802562
- THA.LOC104818783
- THA.LOC104803063

Chromatin organisation > nucleosome remodeling > SWI/SNF chromatin remodeling complexes > core modules > component SWI3 (5):
THA.LOC104800230, THA.LOC104802175, THA.LOC104804355, THA.LOC104804988, THA.LOC104806869

Chromatin organisation > nucleosome remodeling > SWI/SNF chromatin remodeling complexes > core modules > component SWP73 (2):
- THA.LOC104801183
- THA.LOC104815956

Chromatin organisation > nucleosome remodeling > SWI/SNF chromatin remodeling complexes > core modules > component ARP7 (2):
- THA.LOC104817581
- THA.LOC104801978

Chromatin organisation > nucleosome remodeling > SWI/SNF chromatin remodeling complexes > core modules > component BSH (1):
THA.LOC104826519

Identifier: 12.4.1.1
Parent bin: Chromatin organisation > nucleosome remodeling > SWI/SNF chromatin remodeling complexes
Child terms with annotated genes: Chromatin organisation > nucleosome remodeling > SWI/SNF chromatin remodeling complexes > core modules > ATPase component SYD/BRM/MINU (4); Chromatin organisation > nucleosome remodeling > SWI/SNF chromatin remodeling complexes > core modules > component SWI3 (5); Chromatin organisation > nucleosome remodeling > SWI/SNF chromatin remodeling complexes > core modules > component SWP73 (2); Chromatin organisation > nucleosome remodeling > SWI/SNF chromatin remodeling complexes > core modules > component ARP7 (2); Chromatin organisation > nucleosome remodeling > SWI/SNF chromatin remodeling complexes > core modules > component BSH (1)
